MapMan bin: Coenzyme metabolism > tetrahydrofolate metabolism > pterin biosynthesis > Nudix-type hydrolase
Species: Helianthus annuus
Database: MapMan bin assignment (PLAZA 5.0)
Identifier: 7.5.2.2
Parent bin: Coenzyme metabolism > tetrahydrofolate metabolism > pterin biosynthesis

Genes assigned to this bin (3):
- HanXRQChr08g0214461
- HanXRQChr16g0528791
- HanXRQChr16g0528801
